# Base excision repair - Penicillium digitatum
KEGG pathway pdp03410
Organism: Penicillium digitatum (Eukaryotes > Fungi > Ascomycetes > Eurotiomycetes)
Derived from the reference map by orthology, which does not show that the pathway is active here.
Class: Genetic Information Processing > Replication and repair

[Genes]
* PDIP_54700: DNA N-glycosylase, putative [K03660; EC 3.2.2.-, 4.2.99.18]
* PDIP_10340: DNA repair protein Ntg1, putative [K10773; EC 3.2.2.-, 4.2.99.18]
* PDIP_56890: Uracil-DNA glycosylase [K03648; EC 3.2.2.27]
* PDIP_45790: Mismatch-specific thymine-DNA glycosylase, putative [K20813; EC 3.2.2.29]
* PDIP_88670: DNA (Apurinic or apyrimidinic site) lyase, endon uclease [K10771; EC 3.1.11.2]
* PDIP_68650: DNA 3'-phosphatase Tpp1, putative [K08073; EC 3.1.3.32, 2.7.1.78]
* PDIP_63600: Tyrosyl-DNA phosphodiesterase, putative [K10862; EC 3.1.4.-]
* PDIP_03420: Poly(ADP)-ribose polymerase PARP, putative [K28005; EC 2.4.2.30]
* PDIP_80490: hypothetical protein [K10863; EC 3.6.1.70, 3.6.1.71, 3.6.1.72]
* PDIP_82180: DNA polymerase gamma [K02332; EC 2.7.7.7]
* PDIP_37770: DNA polymerase [K02327; EC 2.7.7.7]
* PDIP_87440: DNA polymerase delta subunit 2, putative [K02328]
* PDIP_38810: DNA polymerase delta subunit 4, putative [K03505]
* PDIP_76080: DNA polymerase epsilon catalytic subunit [K02324; EC 2.7.7.7]
* PDIP_56850: DNA polymerase epsilon subunit B, putative [K02325; EC 2.7.7.7]
* PDIP_89370: DNA replication factor [K10754]
